Nucleotide metabolism > pyrimidines > phosphotransfers
Lonicera japonica, MapMan bin assignment (PLAZA 5.0)

Identifier: 6.2.3
Parent bin: Nucleotide metabolism > pyrimidines
Child terms with annotated genes: Nucleotide metabolism > pyrimidines > phosphotransfers > uridylate kinase (3); Nucleotide metabolism > pyrimidines > phosphotransfers > plastidial UMP kinase (PUMPKIN) (1)

Nucleotide metabolism > pyrimidines > phosphotransfers > uridylate kinase (3):
- Lj8C40T3
- Lj9A548T57
- Lj7A552G45

Nucleotide metabolism > pyrimidines > phosphotransfers > plastidial UMP kinase (PUMPKIN) (1):
- Lj2A603G29
